Pathway: Ribosome biogenesis in eukaryotes - Humulus lupulus (common hop) (part 1 of 2)
KEGG pathway hlp03008
Organism: Humulus lupulus (common hop) (Eukaryotes > Plants > Eudicots > Hemp family)
Genes are placed on KEGG's reference pathway by orthology. The organism may not use every step.
Only part of this genome's gene assignments is listed here.
Class: Genetic Information Processing > Translation

[Genes]
- 133794399: ribonuclease P/MRP protein subunit POP1 [K01164; EC 3.1.26.5]
- 133799197: large subunit 28S/25S ribosomal RNA [K01982]
- 133799198: large subunit 28S/25S ribosomal RNA [K01982]
- 133808006: large subunit 28S/25S ribosomal RNA [K01982]
- 133808007: large subunit 28S/25S ribosomal RNA [K01982]
- 133808008: large subunit 28S/25S ribosomal RNA [K01982]
- 133808010: large subunit 28S/25S ribosomal RNA [K01982]
- 133808011: large subunit 28S/25S ribosomal RNA [K01982]
- 133808013: large subunit 28S/25S ribosomal RNA [K01982]
- 133808014: large subunit 28S/25S ribosomal RNA [K01982]
- 133808015: large subunit 28S/25S ribosomal RNA [K01982]
- 133808016: large subunit 28S/25S ribosomal RNA [K01982]
- 133808017: large subunit 28S/25S ribosomal RNA [K01982]
- 133808018: large subunit 28S/25S ribosomal RNA [K01982]
- 133808019: large subunit 28S/25S ribosomal RNA [K01982]
- 133808020: large subunit 28S/25S ribosomal RNA [K01982]
- 133808021: large subunit 28S/25S ribosomal RNA [K01982]
- 133808022: large subunit 28S/25S ribosomal RNA [K01982]
- 133808024: large subunit 28S/25S ribosomal RNA [K01982]
- 133808026: large subunit 28S/25S ribosomal RNA [K01982]
- 133808027: large subunit 28S/25S ribosomal RNA [K01982]
- 133808028: large subunit 28S/25S ribosomal RNA [K01982]
- 133808029: large subunit 28S/25S ribosomal RNA [K01982]
- 133808030: large subunit 28S/25S ribosomal RNA [K01982]
- 133808079: large subunit 28S/25S ribosomal RNA [K01982]
- 133808080: large subunit 28S/25S ribosomal RNA [K01982]
- 133808105: large subunit 28S/25S ribosomal RNA [K01982]
- 133808107: large subunit 28S/25S ribosomal RNA [K01982]
- 133808108: large subunit 28S/25S ribosomal RNA [K01982]
- 133808109: large subunit 28S/25S ribosomal RNA [K01982]
- 133808110: large subunit 28S/25S ribosomal RNA [K01982]
- 133808111: large subunit 28S/25S ribosomal RNA [K01982]
- 133808112: large subunit 28S/25S ribosomal RNA [K01982]
- 133808113: large subunit 28S/25S ribosomal RNA [K01982]
- 133808114: large subunit 28S/25S ribosomal RNA [K01982]
- 133808115: large subunit 28S/25S ribosomal RNA [K01982]
- 133808117: large subunit 28S/25S ribosomal RNA [K01982]
- 133808144: large subunit 28S/25S ribosomal RNA [K01982]
- 133808145: large subunit 28S/25S ribosomal RNA [K01982]
- 133808146: large subunit 28S/25S ribosomal RNA [K01982]
- 133808147: large subunit 28S/25S ribosomal RNA [K01982]
- 133808148: large subunit 28S/25S ribosomal RNA [K01982]
- 133808149: large subunit 28S/25S ribosomal RNA [K01982]
- 133808150: large subunit 28S/25S ribosomal RNA [K01982]
- 133808151: large subunit 28S/25S ribosomal RNA [K01982]
- 133808152: large subunit 28S/25S ribosomal RNA [K01982]
- 133808154: large subunit 28S/25S ribosomal RNA [K01982]
- 133808155: large subunit 28S/25S ribosomal RNA [K01982]
- 133808156: large subunit 28S/25S ribosomal RNA [K01982]
- 133808181: large subunit 28S/25S ribosomal RNA [K01982]
- 133808183: large subunit 28S/25S ribosomal RNA [K01982]
- 133808184: large subunit 28S/25S ribosomal RNA [K01982]
- 133808185: large subunit 28S/25S ribosomal RNA [K01982]
- 133808186: large subunit 28S/25S ribosomal RNA [K01982]
- 133808187: large subunit 28S/25S ribosomal RNA [K01982]
- 133808188: large subunit 28S/25S ribosomal RNA [K01982]
- 133808189: large subunit 28S/25S ribosomal RNA [K01982]
- 133808191: large subunit 28S/25S ribosomal RNA [K01982]
- 133808192: large subunit 28S/25S ribosomal RNA [K01982]
- 133808193: large subunit 28S/25S ribosomal RNA [K01982]
- 133808216: large subunit 28S/25S ribosomal RNA [K01982]
- 133808217: large subunit 28S/25S ribosomal RNA [K01982]
- 133808219: large subunit 28S/25S ribosomal RNA [K01982]
- 133808220: large subunit 28S/25S ribosomal RNA [K01982]
- 133808221: large subunit 28S/25S ribosomal RNA [K01982]
- 133808223: large subunit 28S/25S ribosomal RNA [K01982]
- 133808224: large subunit 28S/25S ribosomal RNA [K01982]
- 133808225: large subunit 28S/25S ribosomal RNA [K01982]
- 133808226: large subunit 28S/25S ribosomal RNA [K01982]
- 133808227: large subunit 28S/25S ribosomal RNA [K01982]
- 133808228: large subunit 28S/25S ribosomal RNA [K01982]
- 133808254: large subunit 28S/25S ribosomal RNA [K01982]
- 133808256: large subunit 28S/25S ribosomal RNA [K01982]
- 133808257: large subunit 28S/25S ribosomal RNA [K01982]
- 133808258: large subunit 28S/25S ribosomal RNA [K01982]
- 133808260: large subunit 28S/25S ribosomal RNA [K01982]
- 133808261: large subunit 28S/25S ribosomal RNA [K01982]
- 133808262: large subunit 28S/25S ribosomal RNA [K01982]
- 133808263: large subunit 28S/25S ribosomal RNA [K01982]
- 133808264: large subunit 28S/25S ribosomal RNA [K01982]
- 133808266: large subunit 28S/25S ribosomal RNA [K01982]
- 133808267: large subunit 28S/25S ribosomal RNA [K01982]
- 133808269: large subunit 28S/25S ribosomal RNA [K01982]
- 133808291: large subunit 28S/25S ribosomal RNA [K01982]
- 133808292: large subunit 28S/25S ribosomal RNA [K01982]
- 133808293: large subunit 28S/25S ribosomal RNA [K01982]
- 133808295: large subunit 28S/25S ribosomal RNA [K01982]
- 133808296: large subunit 28S/25S ribosomal RNA [K01982]
- 133808298: large subunit 28S/25S ribosomal RNA [K01982]
- 133808299: large subunit 28S/25S ribosomal RNA [K01982]
- 133808300: large subunit 28S/25S ribosomal RNA [K01982]
- 133808301: large subunit 28S/25S ribosomal RNA [K01982]
- 133808302: large subunit 28S/25S ribosomal RNA [K01982]
- 133808326: large subunit 28S/25S ribosomal RNA [K01982]
- 133808327: large subunit 28S/25S ribosomal RNA [K01982]
- 133808330: large subunit 28S/25S ribosomal RNA [K01982]
- 133808331: large subunit 28S/25S ribosomal RNA [K01982]
- 133808332: large subunit 28S/25S ribosomal RNA [K01982]
- 133808333: large subunit 28S/25S ribosomal RNA [K01982]
- 133808334: large subunit 28S/25S ribosomal RNA [K01982]
- 133808335: large subunit 28S/25S ribosomal RNA [K01982]
- 133808336: large subunit 28S/25S ribosomal RNA [K01982]
- 133808337: large subunit 28S/25S ribosomal RNA [K01982]
- 133808338: large subunit 28S/25S ribosomal RNA [K01982]
- 133808361: large subunit 28S/25S ribosomal RNA [K01982]
- 133808362: large subunit 28S/25S ribosomal RNA [K01982]
- 133808363: large subunit 28S/25S ribosomal RNA [K01982]
- 133808365: large subunit 28S/25S ribosomal RNA [K01982]
- 133808366: large subunit 28S/25S ribosomal RNA [K01982]
- 133808367: large subunit 28S/25S ribosomal RNA [K01982]
- 133808368: large subunit 28S/25S ribosomal RNA [K01982]
- 133808369: large subunit 28S/25S ribosomal RNA [K01982]
- 133808370: large subunit 28S/25S ribosomal RNA [K01982]
- 133808372: large subunit 28S/25S ribosomal RNA [K01982]
- 133808373: large subunit 28S/25S ribosomal RNA [K01982]
- 133808396: large subunit 28S/25S ribosomal RNA [K01982]
- 133808397: large subunit 28S/25S ribosomal RNA [K01982]
- 133808399: large subunit 28S/25S ribosomal RNA [K01982]
- 133808401: large subunit 28S/25S ribosomal RNA [K01982]
- 133808402: large subunit 28S/25S ribosomal RNA [K01982]
- 133808403: large subunit 28S/25S ribosomal RNA [K01982]
- 133808404: large subunit 28S/25S ribosomal RNA [K01982]
- 133808405: large subunit 28S/25S ribosomal RNA [K01982]
- 133808406: large subunit 28S/25S ribosomal RNA [K01982]
- 133808407: large subunit 28S/25S ribosomal RNA [K01982]
- 133808431: large subunit 28S/25S ribosomal RNA [K01982]
- 133808432: large subunit 28S/25S ribosomal RNA [K01982]
- 133808433: large subunit 28S/25S ribosomal RNA [K01982]
- 133808435: large subunit 28S/25S ribosomal RNA [K01982]
- 133808436: large subunit 28S/25S ribosomal RNA [K01982]
- 133808437: large subunit 28S/25S ribosomal RNA [K01982]
- 133808438: large subunit 28S/25S ribosomal RNA [K01982]
- 133808439: large subunit 28S/25S ribosomal RNA [K01982]
- 133808440: large subunit 28S/25S ribosomal RNA [K01982]
- 133808441: large subunit 28S/25S ribosomal RNA [K01982]
- 133808445: large subunit 28S/25S ribosomal RNA [K01982]
- 133808447: large subunit 28S/25S ribosomal RNA [K01982]
- 133808448: large subunit 28S/25S ribosomal RNA [K01982]
- 133808449: large subunit 28S/25S ribosomal RNA [K01982]
- 133808450: large subunit 28S/25S ribosomal RNA [K01982]
- 133808452: large subunit 28S/25S ribosomal RNA [K01982]
- 133808453: large subunit 28S/25S ribosomal RNA [K01982]
- 133808454: large subunit 28S/25S ribosomal RNA [K01982]
- 133808455: large subunit 28S/25S ribosomal RNA [K01982]
- 133808456: large subunit 28S/25S ribosomal RNA [K01982]
- 133808457: large subunit 28S/25S ribosomal RNA [K01982]
- 133808458: large subunit 28S/25S ribosomal RNA [K01982]
- 133808459: large subunit 28S/25S ribosomal RNA [K01982]
- 133808460: large subunit 28S/25S ribosomal RNA [K01982]
- 133808461: large subunit 28S/25S ribosomal RNA [K01982]
- 133808464: large subunit 28S/25S ribosomal RNA [K01982]
- 133808465: large subunit 28S/25S ribosomal RNA [K01982]
- 133808509: large subunit 28S/25S ribosomal RNA [K01982]
- 133808510: large subunit 28S/25S ribosomal RNA [K01982]
- 133808511: large subunit 28S/25S ribosomal RNA [K01982]
- 133808512: large subunit 28S/25S ribosomal RNA [K01982]
- 133808513: large subunit 28S/25S ribosomal RNA [K01982]
- 133808532: large subunit 28S/25S ribosomal RNA [K01982]
- 133808533: large subunit 28S/25S ribosomal RNA [K01982]
- 133808534: large subunit 28S/25S ribosomal RNA [K01982]
- 133808535: large subunit 28S/25S ribosomal RNA [K01982]
- 133808536: large subunit 28S/25S ribosomal RNA [K01982]
- 133808538: large subunit 28S/25S ribosomal RNA [K01982]
- 133808539: large subunit 28S/25S ribosomal RNA [K01982]
- 133808540: large subunit 28S/25S ribosomal RNA [K01982]
- 133808541: large subunit 28S/25S ribosomal RNA [K01982]
- 133808542: large subunit 28S/25S ribosomal RNA [K01982]
- 133808563: large subunit 28S/25S ribosomal RNA [K01982]
- 133808564: large subunit 28S/25S ribosomal RNA [K01982]
- 133808565: large subunit 28S/25S ribosomal RNA [K01982]
- 133808566: large subunit 28S/25S ribosomal RNA [K01982]
- 133808568: large subunit 28S/25S ribosomal RNA [K01982]
- 133808569: large subunit 28S/25S ribosomal RNA [K01982]
- 133808570: large subunit 28S/25S ribosomal RNA [K01982]
- 133808571: large subunit 28S/25S ribosomal RNA [K01982]
- 133808572: large subunit 28S/25S ribosomal RNA [K01982]
- 133808573: large subunit 28S/25S ribosomal RNA [K01982]
- 133808595: large subunit 28S/25S ribosomal RNA [K01982]
- 133808596: large subunit 28S/25S ribosomal RNA [K01982]
- 133808597: large subunit 28S/25S ribosomal RNA [K01982]
- 133808598: large subunit 28S/25S ribosomal RNA [K01982]
- 133808599: large subunit 28S/25S ribosomal RNA [K01982]
- 133808601: large subunit 28S/25S ribosomal RNA [K01982]
- 133808602: large subunit 28S/25S ribosomal RNA [K01982]
- 133808603: large subunit 28S/25S ribosomal RNA [K01982]
- 133808604: large subunit 28S/25S ribosomal RNA [K01982]
- 133808605: large subunit 28S/25S ribosomal RNA [K01982]
- 133808624: large subunit 28S/25S ribosomal RNA [K01982]
- 133808625: large subunit 28S/25S ribosomal RNA [K01982]
- 133808626: large subunit 28S/25S ribosomal RNA [K01982]
- 133808627: large subunit 28S/25S ribosomal RNA [K01982]
- 133808628: large subunit 28S/25S ribosomal RNA [K01982]
- 133808631: large subunit 28S/25S ribosomal RNA [K01982]
- 133808632: large subunit 28S/25S ribosomal RNA [K01982]
- 133808633: large subunit 28S/25S ribosomal RNA [K01982]
- 133808634: large subunit 28S/25S ribosomal RNA [K01982]
- 133808635: large subunit 28S/25S ribosomal RNA [K01982]
- 133808656: large subunit 28S/25S ribosomal RNA [K01982]
- 133808657: large subunit 28S/25S ribosomal RNA [K01982]
- 133808658: large subunit 28S/25S ribosomal RNA [K01982]
- 133808659: large subunit 28S/25S ribosomal RNA [K01982]
- 133808660: large subunit 28S/25S ribosomal RNA [K01982]
- 133808662: large subunit 28S/25S ribosomal RNA [K01982]
- 133808663: large subunit 28S/25S ribosomal RNA [K01982]
- 133808664: large subunit 28S/25S ribosomal RNA [K01982]
- 133808665: large subunit 28S/25S ribosomal RNA [K01982]
- 133808685: large subunit 28S/25S ribosomal RNA [K01982]
- 133808686: large subunit 28S/25S ribosomal RNA [K01982]
- 133808687: large subunit 28S/25S ribosomal RNA [K01982]
- 133808688: large subunit 28S/25S ribosomal RNA [K01982]
- 133808689: large subunit 28S/25S ribosomal RNA [K01982]
- 133808690: large subunit 28S/25S ribosomal RNA [K01982]
- 133808691: large subunit 28S/25S ribosomal RNA [K01982]
- 133808693: large subunit 28S/25S ribosomal RNA [K01982]
- 133808694: large subunit 28S/25S ribosomal RNA [K01982]
- 133808713: large subunit 28S/25S ribosomal RNA [K01982]
- 133808714: large subunit 28S/25S ribosomal RNA [K01982]
- 133808715: large subunit 28S/25S ribosomal RNA [K01982]
- 133808716: large subunit 28S/25S ribosomal RNA [K01982]
- 133808717: large subunit 28S/25S ribosomal RNA [K01982]
- 133808718: large subunit 28S/25S ribosomal RNA [K01982]
- 133808719: large subunit 28S/25S ribosomal RNA [K01982]
- 133808721: large subunit 28S/25S ribosomal RNA [K01982]
- 133808722: large subunit 28S/25S ribosomal RNA [K01982]
- 133808740: large subunit 28S/25S ribosomal RNA [K01982]
- 133808741: large subunit 28S/25S ribosomal RNA [K01982]
- 133808742: large subunit 28S/25S ribosomal RNA [K01982]
- 133808743: large subunit 28S/25S ribosomal RNA [K01982]
- 133808745: large subunit 28S/25S ribosomal RNA [K01982]
- 133808746: large subunit 28S/25S ribosomal RNA [K01982]
- 133808747: large subunit 28S/25S ribosomal RNA [K01982]
- 133808749: large subunit 28S/25S ribosomal RNA [K01982]
- 133808768: large subunit 28S/25S ribosomal RNA [K01982]
- 133808769: large subunit 28S/25S ribosomal RNA [K01982]
- 133808770: large subunit 28S/25S ribosomal RNA [K01982]
- 133808771: large subunit 28S/25S ribosomal RNA [K01982]
- 133808772: large subunit 28S/25S ribosomal RNA [K01982]
- 133808773: large subunit 28S/25S ribosomal RNA [K01982]
- 133808774: large subunit 28S/25S ribosomal RNA [K01982]
- 133808777: large subunit 28S/25S ribosomal RNA [K01982]
- 133808794: large subunit 28S/25S ribosomal RNA [K01982]
- 133808795: large subunit 28S/25S ribosomal RNA [K01982]
- 133808796: large subunit 28S/25S ribosomal RNA [K01982]
- 133808797: large subunit 28S/25S ribosomal RNA [K01982]
- 133808798: large subunit 28S/25S ribosomal RNA [K01982]
- 133808799: large subunit 28S/25S ribosomal RNA [K01982]
- 133808800: large subunit 28S/25S ribosomal RNA [K01982]
- 133808801: large subunit 28S/25S ribosomal RNA [K01982]
- 133808807: large subunit 28S/25S ribosomal RNA [K01982]
- 133808809: large subunit 28S/25S ribosomal RNA [K01982]
- 133808843: large subunit 28S/25S ribosomal RNA [K01982]
- 133808845: large subunit 28S/25S ribosomal RNA [K01982]
- 133808846: large subunit 28S/25S ribosomal RNA [K01982]
- 133808847: large subunit 28S/25S ribosomal RNA [K01982]
- 133808848: large subunit 28S/25S ribosomal RNA [K01982]
- 133808849: large subunit 28S/25S ribosomal RNA [K01982]
- 133808850: large subunit 28S/25S ribosomal RNA [K01982]
- 133808851: large subunit 28S/25S ribosomal RNA [K01982]
- 133808852: large subunit 28S/25S ribosomal RNA [K01982]
- 133808853: large subunit 28S/25S ribosomal RNA [K01982]
- 133808854: large subunit 28S/25S ribosomal RNA [K01982]
- 133808857: large subunit 28S/25S ribosomal RNA [K01982]
- 133808858: large subunit 28S/25S ribosomal RNA [K01982]
- 133808859: large subunit 28S/25S ribosomal RNA [K01982]
- 133808860: large subunit 28S/25S ribosomal RNA [K01982]
- 133808861: large subunit 28S/25S ribosomal RNA [K01982]
- 133808876: large subunit 28S/25S ribosomal RNA [K01982]
- 133808877: large subunit 28S/25S ribosomal RNA [K01982]
- 133808878: large subunit 28S/25S ribosomal RNA [K01982]
- 133808879: large subunit 28S/25S ribosomal RNA [K01982]
- 133808880: large subunit 28S/25S ribosomal RNA [K01982]
- 133808881: large subunit 28S/25S ribosomal RNA [K01982]
- 133808882: large subunit 28S/25S ribosomal RNA [K01982]
- 133808883: large subunit 28S/25S ribosomal RNA [K01982]
- 133808902: large subunit 28S/25S ribosomal RNA [K01982]
- 133808903: large subunit 28S/25S ribosomal RNA [K01982]
- 133808904: large subunit 28S/25S ribosomal RNA [K01982]
- 133808906: large subunit 28S/25S ribosomal RNA [K01982]
- 133808907: large subunit 28S/25S ribosomal RNA [K01982]
- 133808908: large subunit 28S/25S ribosomal RNA [K01982]
- 133808909: large subunit 28S/25S ribosomal RNA [K01982]
- 133808910: large subunit 28S/25S ribosomal RNA [K01982]
- 133808928: large subunit 28S/25S ribosomal RNA [K01982]
- 133808929: large subunit 28S/25S ribosomal RNA [K01982]
- 133808930: large subunit 28S/25S ribosomal RNA [K01982]
- 133808931: large subunit 28S/25S ribosomal RNA [K01982]
- 133808932: large subunit 28S/25S ribosomal RNA [K01982]
- 133808933: large subunit 28S/25S ribosomal RNA [K01982]
- 133808934: large subunit 28S/25S ribosomal RNA [K01982]
- 133808935: large subunit 28S/25S ribosomal RNA [K01982]
- 133808954: large subunit 28S/25S ribosomal RNA [K01982]
- 133808955: large subunit 28S/25S ribosomal RNA [K01982]
- 133808956: large subunit 28S/25S ribosomal RNA [K01982]
- 133808957: large subunit 28S/25S ribosomal RNA [K01982]
- 133808958: large subunit 28S/25S ribosomal RNA [K01982]
- 133808959: large subunit 28S/25S ribosomal RNA [K01982]
- 133808960: large subunit 28S/25S ribosomal RNA [K01982]
- 133808961: large subunit 28S/25S ribosomal RNA [K01982]
- 133808979: large subunit 28S/25S ribosomal RNA [K01982]
- 133808980: large subunit 28S/25S ribosomal RNA [K01982]
- 133808981: large subunit 28S/25S ribosomal RNA [K01982]
- 133808982: large subunit 28S/25S ribosomal RNA [K01982]
- 133808983: large subunit 28S/25S ribosomal RNA [K01982]
- 133808984: large subunit 28S/25S ribosomal RNA [K01982]
- 133808986: large subunit 28S/25S ribosomal RNA [K01982]
- 133808987: large subunit 28S/25S ribosomal RNA [K01982]
- 133809005: large subunit 28S/25S ribosomal RNA [K01982]
- 133809006: large subunit 28S/25S ribosomal RNA [K01982]
- 133809007: large subunit 28S/25S ribosomal RNA [K01982]
- 133809008: large subunit 28S/25S ribosomal RNA [K01982]
- 133809009: large subunit 28S/25S ribosomal RNA [K01982]
- 133809010: large subunit 28S/25S ribosomal RNA [K01982]
- 133809011: large subunit 28S/25S ribosomal RNA [K01982]
- 133809029: large subunit 28S/25S ribosomal RNA [K01982]
- 133809030: large subunit 28S/25S ribosomal RNA [K01982]
- 133809031: large subunit 28S/25S ribosomal RNA [K01982]
- 133809032: large subunit 28S/25S ribosomal RNA [K01982]
- 133809034: large subunit 28S/25S ribosomal RNA [K01982]
- 133809035: large subunit 28S/25S ribosomal RNA [K01982]
- 133809036: large subunit 28S/25S ribosomal RNA [K01982]
- 133809053: large subunit 28S/25S ribosomal RNA [K01982]
- 133809055: large subunit 28S/25S ribosomal RNA [K01982]
- 133809056: large subunit 28S/25S ribosomal RNA [K01982]
- 133809057: large subunit 28S/25S ribosomal RNA [K01982]
- 133809058: large subunit 28S/25S ribosomal RNA [K01982]
- 133809059: large subunit 28S/25S ribosomal RNA [K01982]
- 133809061: large subunit 28S/25S ribosomal RNA [K01982]
- 133809080: large subunit 28S/25S ribosomal RNA [K01982]
- 133809081: large subunit 28S/25S ribosomal RNA [K01982]
- 133809082: large subunit 28S/25S ribosomal RNA [K01982]
- 133809083: large subunit 28S/25S ribosomal RNA [K01982]
- 133809084: large subunit 28S/25S ribosomal RNA [K01982]
- 133809085: large subunit 28S/25S ribosomal RNA [K01982]
- 133809086: large subunit 28S/25S ribosomal RNA [K01982]
- 133809101: large subunit 28S/25S ribosomal RNA [K01982]
- 133809103: large subunit 28S/25S ribosomal RNA [K01982]
- 133809104: large subunit 28S/25S ribosomal RNA [K01982]
- 133809105: large subunit 28S/25S ribosomal RNA [K01982]
- 133809106: large subunit 28S/25S ribosomal RNA [K01982]
- 133809107: large subunit 28S/25S ribosomal RNA [K01982]
- 133809109: large subunit 28S/25S ribosomal RNA [K01982]
- 133809115: large subunit 28S/25S ribosomal RNA [K01982]
- 133809116: large subunit 28S/25S ribosomal RNA [K01982]
- 133809117: large subunit 28S/25S ribosomal RNA [K01982]
- 133809152: large subunit 28S/25S ribosomal RNA [K01982]
- 133809153: large subunit 28S/25S ribosomal RNA [K01982]
- 133809154: large subunit 28S/25S ribosomal RNA [K01982]
- 133809156: large subunit 28S/25S ribosomal RNA [K01982]
- 133809157: large subunit 28S/25S ribosomal RNA [K01982]
- 133809158: large subunit 28S/25S ribosomal RNA [K01982]
- 133809159: large subunit 28S/25S ribosomal RNA [K01982]
- 133809160: large subunit 28S/25S ribosomal RNA [K01982]
- 133809161: large subunit 28S/25S ribosomal RNA [K01982]
- 133809163: large subunit 28S/25S ribosomal RNA [K01982]
- 133809164: large subunit 28S/25S ribosomal RNA [K01982]
- 133809165: large subunit 28S/25S ribosomal RNA [K01982]
- 133809166: large subunit 28S/25S ribosomal RNA [K01982]
- 133809167: large subunit 28S/25S ribosomal RNA [K01982]
- 133809179: large subunit 28S/25S ribosomal RNA [K01982]
- 133809181: large subunit 28S/25S ribosomal RNA [K01982]
- 133809182: large subunit 28S/25S ribosomal RNA [K01982]
- 133809183: large subunit 28S/25S ribosomal RNA [K01982]
- 133809184: large subunit 28S/25S ribosomal RNA [K01982]
- 133809185: large subunit 28S/25S ribosomal RNA [K01982]
- 133809186: large subunit 28S/25S ribosomal RNA [K01982]
- 133809201: large subunit 28S/25S ribosomal RNA [K01982]
- 133809204: large subunit 28S/25S ribosomal RNA [K01982]
- 133809205: large subunit 28S/25S ribosomal RNA [K01982]
- 133809206: large subunit 28S/25S ribosomal RNA [K01982]
- 133809207: large subunit 28S/25S ribosomal RNA [K01982]
- 133809208: large subunit 28S/25S ribosomal RNA [K01982]
- 133809209: large subunit 28S/25S ribosomal RNA [K01982]
- 133809226: large subunit 28S/25S ribosomal RNA [K01982]
- 133809228: large subunit 28S/25S ribosomal RNA [K01982]
- 133809229: large subunit 28S/25S ribosomal RNA [K01982]
- 133809230: large subunit 28S/25S ribosomal RNA [K01982]
- 133809231: large subunit 28S/25S ribosomal RNA [K01982]
- 133809232: large subunit 28S/25S ribosomal RNA [K01982]
- 133809233: large subunit 28S/25S ribosomal RNA [K01982]
- 133809248: large subunit 28S/25S ribosomal RNA [K01982]
- 133809250: large subunit 28S/25S ribosomal RNA [K01982]
- 133809251: large subunit 28S/25S ribosomal RNA [K01982]
- 133809252: large subunit 28S/25S ribosomal RNA [K01982]
- 133809253: large subunit 28S/25S ribosomal RNA [K01982]
- 133809254: large subunit 28S/25S ribosomal RNA [K01982]
- 133809282: large subunit 28S/25S ribosomal RNA [K01982]
- 133809284: large subunit 28S/25S ribosomal RNA [K01982]
- 133809285: large subunit 28S/25S ribosomal RNA [K01982]
- 133809286: large subunit 28S/25S ribosomal RNA [K01982]
- 133809287: large subunit 28S/25S ribosomal RNA [K01982]
- 133809288: large subunit 28S/25S ribosomal RNA [K01982]
- 133809289: large subunit 28S/25S ribosomal RNA [K01982]
- 133809303: large subunit 28S/25S ribosomal RNA [K01982]
- 133809305: large subunit 28S/25S ribosomal RNA [K01982]
- 133809306: large subunit 28S/25S ribosomal RNA [K01982]
- 133809307: large subunit 28S/25S ribosomal RNA [K01982]
- 133809308: large subunit 28S/25S ribosomal RNA [K01982]
- 133809309: large subunit 28S/25S ribosomal RNA [K01982]
- 133809322: large subunit 28S/25S ribosomal RNA [K01982]
- 133809324: large subunit 28S/25S ribosomal RNA [K01982]
- 133809325: large subunit 28S/25S ribosomal RNA [K01982]
- 133809326: large subunit 28S/25S ribosomal RNA [K01982]
- 133809327: large subunit 28S/25S ribosomal RNA [K01982]
- 133809328: large subunit 28S/25S ribosomal RNA [K01982]
- 133809340: large subunit 28S/25S ribosomal RNA [K01982]
- 133809341: large subunit 28S/25S ribosomal RNA [K01982]
- 133809342: large subunit 28S/25S ribosomal RNA [K01982]
- 133809344: large subunit 28S/25S ribosomal RNA [K01982]
- 133809345: large subunit 28S/25S ribosomal RNA [K01982]
- 133809382: large subunit 28S/25S ribosomal RNA [K01982]
- 133809384: large subunit 28S/25S ribosomal RNA [K01982]
- 133809385: large subunit 28S/25S ribosomal RNA [K01982]
- 133809386: large subunit 28S/25S ribosomal RNA [K01982]
- 133809387: large subunit 28S/25S ribosomal RNA [K01982]
- 133809388: large subunit 28S/25S ribosomal RNA [K01982]
- 133809389: large subunit 28S/25S ribosomal RNA [K01982]
- 133809390: large subunit 28S/25S ribosomal RNA [K01982]
- 133809391: large subunit 28S/25S ribosomal RNA [K01982]
- 133809392: large subunit 28S/25S ribosomal RNA [K01982]
- 133809393: large subunit 28S/25S ribosomal RNA [K01982]
- 133809395: large subunit 28S/25S ribosomal RNA [K01982]
- 133809396: large subunit 28S/25S ribosomal RNA [K01982]
- 133809397: large subunit 28S/25S ribosomal RNA [K01982]
- 133809398: large subunit 28S/25S ribosomal RNA [K01982]
- 133809399: large subunit 28S/25S ribosomal RNA [K01982]
- 133809408: large subunit 28S/25S ribosomal RNA [K01982]
- 133809409: large subunit 28S/25S ribosomal RNA [K01982]
- 133809410: large subunit 28S/25S ribosomal RNA [K01982]
- 133809413: large subunit 28S/25S ribosomal RNA [K01982]
- 133809414: large subunit 28S/25S ribosomal RNA [K01982]
- 133809415: large subunit 28S/25S ribosomal RNA [K01982]
- 133809428: large subunit 28S/25S ribosomal RNA [K01982]
- 133809429: large subunit 28S/25S ribosomal RNA [K01982]
- 133809430: large subunit 28S/25S ribosomal RNA [K01982]
- 133809432: large subunit 28S/25S ribosomal RNA [K01982]
- 133809433: large subunit 28S/25S ribosomal RNA [K01982]
- 133809445: large subunit 28S/25S ribosomal RNA [K01982]
- 133809446: large subunit 28S/25S ribosomal RNA [K01982]
- 133809447: large subunit 28S/25S ribosomal RNA [K01982]
- 133809450: large subunit 28S/25S ribosomal RNA [K01982]
- 133809451: large subunit 28S/25S ribosomal RNA [K01982]
- 133809452: large subunit 28S/25S ribosomal RNA [K01982]
- 133809462: large subunit 28S/25S ribosomal RNA [K01982]
- 133809463: large subunit 28S/25S ribosomal RNA [K01982]
- 133809464: large subunit 28S/25S ribosomal RNA [K01982]
- 133809465: large subunit 28S/25S ribosomal RNA [K01982]
- 133809467: large subunit 28S/25S ribosomal RNA [K01982]
- 133809478: large subunit 28S/25S ribosomal RNA [K01982]
- 133809479: large subunit 28S/25S ribosomal RNA [K01982]
- 133809480: large subunit 28S/25S ribosomal RNA [K01982]
- 133809481: large subunit 28S/25S ribosomal RNA [K01982]
- 133809482: large subunit 28S/25S ribosomal RNA [K01982]
- 133809496: large subunit 28S/25S ribosomal RNA [K01982]
- 133809497: large subunit 28S/25S ribosomal RNA [K01982]
- 133809498: large subunit 28S/25S ribosomal RNA [K01982]
- 133809500: large subunit 28S/25S ribosomal RNA [K01982]
- 133809501: large subunit 28S/25S ribosomal RNA [K01982]
- 133809512: large subunit 28S/25S ribosomal RNA [K01982]
- 133809513: large subunit 28S/25S ribosomal RNA [K01982]
- 133809514: large subunit 28S/25S ribosomal RNA [K01982]
- 133809515: large subunit 28S/25S ribosomal RNA [K01982]
- 133809516: large subunit 28S/25S ribosomal RNA [K01982]
- 133809529: large subunit 28S/25S ribosomal RNA [K01982]
- 133809530: large subunit 28S/25S ribosomal RNA [K01982]
- 133809531: large subunit 28S/25S ribosomal RNA [K01982]
- 133809533: large subunit 28S/25S ribosomal RNA [K01982]
- 133809534: large subunit 28S/25S ribosomal RNA [K01982]
- 133809544: large subunit 28S/25S ribosomal RNA [K01982]
- 133809545: large subunit 28S/25S ribosomal RNA [K01982]
- 133809546: large subunit 28S/25S ribosomal RNA [K01982]
- 133809547: large subunit 28S/25S ribosomal RNA [K01982]
- 133809548: large subunit 28S/25S ribosomal RNA [K01982]
- 133809561: large subunit 28S/25S ribosomal RNA [K01982]
- 133809562: large subunit 28S/25S ribosomal RNA [K01982]
- 133809563: large subunit 28S/25S ribosomal RNA [K01982]
- 133809564: large subunit 28S/25S ribosomal RNA [K01982]
- 133809565: large subunit 28S/25S ribosomal RNA [K01982]
- 133809601: large subunit 28S/25S ribosomal RNA [K01982]
- 133809602: large subunit 28S/25S ribosomal RNA [K01982]
- 133809603: large subunit 28S/25S ribosomal RNA [K01982]
- 133809605: large subunit 28S/25S ribosomal RNA [K01982]
- 133809606: large subunit 28S/25S ribosomal RNA [K01982]
- 133809607: large subunit 28S/25S ribosomal RNA [K01982]
- 133809608: large subunit 28S/25S ribosomal RNA [K01982]
- 133809609: large subunit 28S/25S ribosomal RNA [K01982]
- 133809610: large subunit 28S/25S ribosomal RNA [K01982]
- 133809611: large subunit 28S/25S ribosomal RNA [K01982]
- 133809612: large subunit 28S/25S ribosomal RNA [K01982]
- 133809613: large subunit 28S/25S ribosomal RNA [K01982]
- 133809614: large subunit 28S/25S ribosomal RNA [K01982]
- 133809616: large subunit 28S/25S ribosomal RNA [K01982]
- 133809617: large subunit 28S/25S ribosomal RNA [K01982]
- 133809618: large subunit 28S/25S ribosomal RNA [K01982]
- 133809625: large subunit 28S/25S ribosomal RNA [K01982]
- 133809626: large subunit 28S/25S ribosomal RNA [K01982]
- 133809627: large subunit 28S/25S ribosomal RNA [K01982]
- 133809628: large subunit 28S/25S ribosomal RNA [K01982]
- 133809629: large subunit 28S/25S ribosomal RNA [K01982]
- 133809642: large subunit 28S/25S ribosomal RNA [K01982]
- 133809643: large subunit 28S/25S ribosomal RNA [K01982]
- 133809644: large subunit 28S/25S ribosomal RNA [K01982]
- 133809647: large subunit 28S/25S ribosomal RNA [K01982]
- 133809648: large subunit 28S/25S ribosomal RNA [K01982]
- 133809658: large subunit 28S/25S ribosomal RNA [K01982]
- 133809659: large subunit 28S/25S ribosomal RNA [K01982]
- 133809660: large subunit 28S/25S ribosomal RNA [K01982]
- 133809661: large subunit 28S/25S ribosomal RNA [K01982]
- 133809663: large subunit 28S/25S ribosomal RNA [K01982]
- 133809674: large subunit 28S/25S ribosomal RNA [K01982]
- 133809675: large subunit 28S/25S ribosomal RNA [K01982]
- 133809676: large subunit 28S/25S ribosomal RNA [K01982]
- 133809677: large subunit 28S/25S ribosomal RNA [K01982]
- 133809679: large subunit 28S/25S ribosomal RNA [K01982]
- 133809690: large subunit 28S/25S ribosomal RNA [K01982]
- 133809691: large subunit 28S/25S ribosomal RNA [K01982]
- 133809692: large subunit 28S/25S ribosomal RNA [K01982]
- 133809693: large subunit 28S/25S ribosomal RNA [K01982]
- 133809694: large subunit 28S/25S ribosomal RNA [K01982]
- 133809705: large subunit 28S/25S ribosomal RNA [K01982]
- 133809706: large subunit 28S/25S ribosomal RNA [K01982]
- 133809707: large subunit 28S/25S ribosomal RNA [K01982]
- 133809708: large subunit 28S/25S ribosomal RNA [K01982]
- 133809709: large subunit 28S/25S ribosomal RNA [K01982]
- 133809721: large subunit 28S/25S ribosomal RNA [K01982]
- 133809722: large subunit 28S/25S ribosomal RNA [K01982]
- 133809723: large subunit 28S/25S ribosomal RNA [K01982]
- 133809724: large subunit 28S/25S ribosomal RNA [K01982]
- 133809725: large subunit 28S/25S ribosomal RNA [K01982]
- 133809737: large subunit 28S/25S ribosomal RNA [K01982]
- 133809738: large subunit 28S/25S ribosomal RNA [K01982]
- 133809739: large subunit 28S/25S ribosomal RNA [K01982]
- 133809740: large subunit 28S/25S ribosomal RNA [K01982]
- 133809749: large subunit 28S/25S ribosomal RNA [K01982]
- 133809750: large subunit 28S/25S ribosomal RNA [K01982]
- 133809751: large subunit 28S/25S ribosomal RNA [K01982]
- 133809752: large subunit 28S/25S ribosomal RNA [K01982]
- 133809753: large subunit 28S/25S ribosomal RNA [K01982]
- 133809786: large subunit 28S/25S ribosomal RNA [K01982]
- 133809787: large subunit 28S/25S ribosomal RNA [K01982]
- 133809788: large subunit 28S/25S ribosomal RNA [K01982]
- 133809789: large subunit 28S/25S ribosomal RNA [K01982]
- 133809790: large subunit 28S/25S ribosomal RNA [K01982]
- 133809792: large subunit 28S/25S ribosomal RNA [K01982]
- 133809794: large subunit 28S/25S ribosomal RNA [K01982]
- 133809795: large subunit 28S/25S ribosomal RNA [K01982]
- 133809796: large subunit 28S/25S ribosomal RNA [K01982]
- 133809797: large subunit 28S/25S ribosomal RNA [K01982]
- 133809798: large subunit 28S/25S ribosomal RNA [K01982]
- 133809799: large subunit 28S/25S ribosomal RNA [K01982]
- 133809800: large subunit 28S/25S ribosomal RNA [K01982]
- 133809801: large subunit 28S/25S ribosomal RNA [K01982]
- 133809802: large subunit 28S/25S ribosomal RNA [K01982]
- 133809954: large subunit 28S/25S ribosomal RNA [K01982]
- 133809955: large subunit 28S/25S ribosomal RNA [K01982]
- 133809956: large subunit 28S/25S ribosomal RNA [K01982]
- 133809957: large subunit 28S/25S ribosomal RNA [K01982]
- 133809969: large subunit 28S/25S ribosomal RNA [K01982]
- 133809970: large subunit 28S/25S ribosomal RNA [K01982]
- 133809971: large subunit 28S/25S ribosomal RNA [K01982]
- 133809972: large subunit 28S/25S ribosomal RNA [K01982]
- 133809973: large subunit 28S/25S ribosomal RNA [K01982]
- 133809982: large subunit 28S/25S ribosomal RNA [K01982]
- 133809983: large subunit 28S/25S ribosomal RNA [K01982]
- 133809984: large subunit 28S/25S ribosomal RNA [K01982]
- 133809985: large subunit 28S/25S ribosomal RNA [K01982]
- 133809994: large subunit 28S/25S ribosomal RNA [K01982]
- 133809995: large subunit 28S/25S ribosomal RNA [K01982]
- 133809996: large subunit 28S/25S ribosomal RNA [K01982]
- 133809997: large subunit 28S/25S ribosomal RNA [K01982]
- 133809998: large subunit 28S/25S ribosomal RNA [K01982]
- 133810010: large subunit 28S/25S ribosomal RNA [K01982]
- 133810011: large subunit 28S/25S ribosomal RNA [K01982]
- 133810012: large subunit 28S/25S ribosomal RNA [K01982]
- 133810013: large subunit 28S/25S ribosomal RNA [K01982]
- 133810023: large subunit 28S/25S ribosomal RNA [K01982]
- 133810024: large subunit 28S/25S ribosomal RNA [K01982]
- 133810025: large subunit 28S/25S ribosomal RNA [K01982]
- 133810026: large subunit 28S/25S ribosomal RNA [K01982]
- 133810027: large subunit 28S/25S ribosomal RNA [K01982]
- 133810038: large subunit 28S/25S ribosomal RNA [K01982]
- 133810039: large subunit 28S/25S ribosomal RNA [K01982]
- 133810040: large subunit 28S/25S ribosomal RNA [K01982]
- 133810041: large subunit 28S/25S ribosomal RNA [K01982]
- 133810052: large subunit 28S/25S ribosomal RNA [K01982]
